Spipo6G0070000 targets
Spirodela polyrhiza, PlantRegMap

Method: promoter scan with the factor's binding motif, no further support

Genes with the motif in their promoter (102):
Spipo0G0003200, Spipo0G0016800, Spipo0G0114600, Spipo0G0128900, Spipo0G0133700, Spipo0G0138800, Spipo0G0150800, Spipo0G0165500, Spipo11G0018900, Spipo11G0056600, Spipo12G0010300, Spipo13G0015300, Spipo13G0028000, Spipo13G0044500, Spipo13G0046100, Spipo14G0008100, Spipo15G0000600, Spipo15G0007500, Spipo15G0025400, Spipo15G0030700, Spipo15G0034000, Spipo16G0033400, Spipo16G0051600, Spipo17G0010700, Spipo17G0015400,
Spipo18G0004800, Spipo18G0011100, Spipo18G0031100, Spipo19G0019900, Spipo1G0001700, Spipo1G0009900, Spipo1G0010000, Spipo1G0041800, Spipo1G0041900, Spipo1G0056300, Spipo1G0058500, Spipo1G0078100, Spipo1G0081600, Spipo1G0106400, Spipo1G0115100, Spipo1G0120200, Spipo20G0003100, Spipo20G0003400, Spipo20G0006200, Spipo20G0008200, Spipo21G0022100, Spipo21G0041100, Spipo21G0042700, Spipo22G0029200, Spipo23G0025400,
Spipo23G0030400, Spipo24G0000400, Spipo24G0008600, Spipo25G0017700, Spipo25G0019900, Spipo26G0008100, Spipo27G0004600, Spipo27G0005600, Spipo27G0011900, Spipo27G0013400, Spipo27G0015100, Spipo2G0027900, Spipo2G0032500, Spipo2G0063500, Spipo2G0079600, Spipo30G0001400, Spipo30G0007300, Spipo31G0002900, Spipo3G0009600, Spipo3G0024400, Spipo3G0082100, Spipo3G0090700, Spipo3G0092000, Spipo3G0094400, Spipo4G0000500,
Spipo4G0003500, Spipo4G0009000, Spipo4G0010100, Spipo4G0017500, Spipo4G0020600, Spipo4G0021400, Spipo4G0025200, Spipo4G0034300, Spipo4G0050500, Spipo4G0105500, Spipo4G0112400, Spipo5G0008800, Spipo5G0020500, Spipo5G0049200, Spipo5G0058800, Spipo5G0072400, Spipo6G0018300, Spipo6G0022200, Spipo7G0021100, Spipo7G0022800, Spipo8G0002800, Spipo8G0002900, Spipo8G0020800, Spipo8G0047600, Spipo9G0012500,
Spipo9G0019900, Spipo9G0063000
